A KEGG organism pathway
Organism: Sulfuriroseicoccus oceanibius (Prokaryotes > Bacteria > Verrucomicrobiota > Sulfuriroseicoccus)
Derived from the reference map by orthology, which does not show that the pathway is active here.

## Reaction sequence 1
1) Carbamoyl phosphate + L-Ornithine => L-Citrulline. Carbamoyl phosphate + L-Ornithine <=> Orthophosphate + L-Citrulline (R01398, EC 2.1.3.3). Catalysed by ornithine carbamoyltransferase: argF (G3M56_006635).
2) L-Citrulline + L-Aspartate => N-(L-Arginino)succinate. ATP + L-Citrulline + L-Aspartate <=> AMP + Diphosphate + N-(L-Arginino)succinate (R01954, EC 6.3.4.5). Catalysed by argininosuccinate synthase: G3M56_008275.
3) N-(L-Arginino)succinate => L-Arginine + Fumarate. N-(L-Arginino)succinate <=> Fumarate + L-Arginine (R01086, EC 4.3.2.1). Catalysed by argininosuccinate lyase: argH (G3M56_013675).

## Reaction sequence 2 (genes listed for only part of it)
1) Ammonia => L-Glutamine. ATP + L-Glutamate + Ammonia <=> ADP + Orthophosphate + L-Glutamine (R00253, EC 6.3.1.2). Catalysed by glutamine synthetase: G3M56_009720.
2) L-Glutamine => Carbamoyl phosphate. 2 ATP + L-Glutamine + HCO3- + H2O <=> 2 ADP + Orthophosphate + L-Glutamate + Carbamoyl phosphate (R00575, EC 6.3.5.5). Catalysed by carbamoyl-phosphate synthase large subunit: carB (G3M56_001920); carbamoyl-phosphate synthase small subunit: carA (G3M56_010845).
3) Carbamoyl phosphate => L-Citrulline. Reaction R01398 (argF), as in step 1 of reaction sequence 1.
4) L-Citrulline => N-(L-Arginino)succinate. Reaction R01954 (G3M56_008275), as in step 2 of reaction sequence 1.
5) N-(L-Arginino)succinate => L-Arginine. Reaction R01086 (argH), as in step 3 of reaction sequence 1.
6) L-Arginine => CO2 + Ammonia. Reaction R13308. No gene is listed for this step.

## Reaction sequence 3 (genes listed for only part of it)
1) L-Glutamate => N-Acetyl-L-glutamate. Acetyl-CoA + L-Glutamate <=> CoA + N-Acetyl-L-glutamate (R00259, EC 2.3.1.1). Catalysed by glutamate N-acetyltransferase / amino-acid N-acetyltransferase: argJ (G3M56_000610); amino-acid N-acetyltransferase: argA (G3M56_009810).
2) N-Acetyl-L-glutamate => N-Acetyl-L-glutamate 5-phosphate. ATP + N-Acetyl-L-glutamate <=> ADP + N-Acetyl-L-glutamate 5-phosphate (R02649, EC 2.7.2.8). Catalysed by acetylglutamate kinase: argB (G3M56_000980).
3) N-Acetyl-L-glutamate 5-phosphate => N-Acetyl-L-glutamate 5-semialdehyde. N-Acetyl-L-glutamate 5-semialdehyde + Orthophosphate + NADP+ <=> N-Acetyl-L-glutamate 5-phosphate + NADPH + H+ (R03443, EC 1.2.1.38). Catalysed by N-acetyl-gamma-glutamyl-phosphate reductase: G3M56_010740.
4) N-Acetyl-L-glutamate 5-semialdehyde => N-Acetylornithine. Reaction R02283. No gene is listed for this step.
5) N-Acetylornithine <=> L-Ornithine. N-Acetylornithine + L-Glutamate <=> L-Ornithine + N-Acetyl-L-glutamate (R02282, EC 2.3.1.35). Catalysed by glutamate N-acetyltransferase / amino-acid N-acetyltransferase: argJ.

## Further reactions
L-Arginine => L-Ornithine + Urea. L-Arginine + H2O <=> L-Ornithine + Urea (R00551, EC 3.5.3.1). Catalysed by arginase: rocF (G3M56_005795).
L-Glutamate <=> Ammonia. L-Glutamate + NAD+ + H2O <=> 2-Oxoglutarate + Ammonia + NADH + H+ (R00243, EC 1.4.1.3). Catalysed by glutamate dehydrogenase (NAD(P)+): G3M56_000805.
L-Glutamate <=> Ammonia. L-Glutamate + NADP+ + H2O <=> 2-Oxoglutarate + Ammonia + NADPH + H+ (R00248, EC 1.4.1.3, 1.4.1.4). Catalysed by glutamate dehydrogenase (NAD(P)+): G3M56_000805; glutamate dehydrogenase (NADP+): G3M56_001765.
L-Glutamine => Ammonia. L-Glutamine + H2O <=> L-Glutamate + Ammonia (R00256, EC 3.5.1.2, 6.3.5.5). Catalysed by carbamoyl-phosphate synthase large subunit: carB; carbamoyl-phosphate synthase small subunit: carA; phosphoribosylformylglycinamidine synthase subunit PurQ / glutaminase: purQ (G3M56_009490).
2-Oxoglutarate => L-Glutamate. L-Aspartate + 2-Oxoglutarate <=> Oxaloacetate + L-Glutamate (R00355, EC 2.6.1.1). Catalysed by aspartate aminotransferase: G3M56_004630.

## Compounds on the reference map, across all species
CO2; Ammonia; L-Glutamate; 2-Oxoglutarate; L-Aspartate; L-Arginine; L-Glutamine; L-Ornithine; Urea; Fumarate; Carbamoyl phosphate; HCO3-; L-Citrulline; N-Acetylornithine; N-Acetyl-L-glutamate; Urea-1-carboxylate; N-Acetyl-L-glutamate 5-semialdehyde; N-(L-Arginino)succinate; N-Acetyl-L-glutamate 5-phosphate; N-Acetyl-L-citrulline; LysW-L-glutamate; LysW-L-glutamyl 5-phosphate; LysW-L-glutamate 5-semialdehyde; LysW-L-ornithine

The pathway described above: Arginine biosynthesis - Sulfuriroseicoccus oceanibius
KEGG pathway soa00220
Class: Metabolism > Amino acid metabolism

## Modules complete in this genome
Arginine biosynthesis, ornithine => arginine (M00844)

## Related pathways
Citrate cycle (TCA cycle); Pyrimidine metabolism; Alanine, aspartate and glutamate metabolism; Arginine and proline metabolism; D-Amino acid metabolism; Nitrogen metabolism
